# Cell wall organisation > cell wall proteins > hydroxyproline-rich glycoprotein activities > arabinogalactan-protein activities > classical arabinogalactan protein

Organism: Malus domestica
Source: MapMan bin assignment (PLAZA 5.0)

Genes assigned to this bin (3):
- MD03G1179200
- MD11G1298300
- MD16G1176200

Identifier: 21.4.1.1.1
Parent bin: Cell wall organisation > cell wall proteins > hydroxyproline-rich glycoprotein activities > arabinogalactan-protein activities
